Protein lipoylation via endogenous pathway in Vibrio chagasii

Class: Protein modification. Proteins placed by automatic annotation (unreviewed entries).

Sub-pathway: protein N(6)-(lipoyl)lysine from octanoyl-[acyl-carrier-protein]
Step 1 of 2: lipoyl(octanoyl) transferase (EC 2.3.1.181). Genes: lipB (BTO10_10050, A0A2S7VC11)
  octanoyl-[ACP] + L-lysyl-[protein] = N(6)-octanoyl-L-lysyl-[protein] + holo-[ACP] + H(+) [RHEA:17665]
Step 2 of 2: lipoyl synthase (EC 2.8.1.8). Genes: lipA (BTO10_10045, A0A2S7VC32)
  [[Fe-S] cluster scaffold protein carrying a second [4Fe-4S](2+) cluster] + N(6)-octanoyl-L-lysyl-[protein] + 2 oxidized [2Fe-2S]-[ferredoxin] + 2 S-adenosyl-L-methionine + 4 H(+) = [[Fe-S] cluster scaffold protein] + N(6)-[(R)-dihydrolipoyl]-L-lysyl-[protein] + 4 Fe(3+) + 2 hydrogen sulfide + 2 5'-deoxyadenosine + 2 L-methionine + 2 reduced [2Fe-2S]-[ferredoxin] [RHEA:16585]
